A KEGG organism pathway
Organism: Dyadobacter endophyticus (Prokaryotes > Bacteria > Bacteroidota > Dyadobacter)
Derived from the reference map by orthology, which does not show that the pathway is active here.
Only part of this genome's gene assignments is listed here.

[Genes]
  ligD (ACN9ML_03375): bifunctional non-homologous end joining protein LigD [K01971; EC 6.5.1.1]
  ligD (ACN9ML_17965): bifunctional non-homologous end joining protein LigD [K01971; EC 6.5.1.1]

The pathway described above: Non-homologous end-joining - Dyadobacter endophyticus
KEGG pathway dend03450
Class: Genetic Information Processing > Replication and repair
